FAD biosynthesis in Propionispora vibrioides

Class: Cofactor biosynthesis. Proteins placed by automatic annotation (unreviewed entries).

Sub-pathway: FAD from FMN
Step 1 of 1: FAD synthase (EC 2.7.7.2); riboflavin kinase (EC 2.7.1.26). Genes: SAMN04490178_105124 (A0A1H8SNS0)
  FMN + ATP + H(+) = FAD + diphosphate [RHEA:17237]
  riboflavin + ATP = FMN + ADP + H(+) [RHEA:14357]
